Pathway: Pyrimidine metabolism - Desulfobulbus oligotrophicus
KEGG pathway dog00240
Organism: Desulfobulbus oligotrophicus (Prokaryotes > Bacteria > Thermodesulfobacteriota > Desulfobulbus)
The steps and any description are KEGG's general ones. This genome's genes are matched to them by orthology.
Class: Metabolism > Nucleotide metabolism

Pyrimidine ribonucleotide biosynthesis, UMP => UDP/UTP,CDP/CTP (module M00052, complete in this genome):
(1) UMP <=> UDP. ATP + UMP <=> ADP + UDP (R00158, EC 2.7.4.22). Catalysed by uridylate kinase: HP555_07720.
(2) UDP <=> UTP. ATP + UDP <=> ADP + UTP (R00156, EC 2.7.4.6). Catalysed by nucleoside-diphosphate kinase: ndk (HP555_10120).
(3) UTP => CTP. ATP + UTP + Ammonia <=> ADP + Orthophosphate + CTP (R00571, EC 6.3.4.2). Catalysed by CTP synthase: HP555_04140. Alternatively: ATP + UTP + L-Glutamine + H2O <=> ADP + Orthophosphate + CTP + L-Glutamate (R00573, EC 6.3.4.2). Catalysed by CTP synthase: HP555_04140.
(4) CTP <=> CDP. ATP + CDP <=> ADP + CTP (R00570, EC 2.7.4.6). Catalysed by nucleoside-diphosphate kinase: ndk.

De novo pyrimidine biosynthesis, glutamine (+ PRPP) => UMP (module M00051, partly present):
(1) L-Glutamine => Carbamoyl phosphate. 2 ATP + L-Glutamine + HCO3- + H2O <=> 2 ADP + Orthophosphate + L-Glutamate + Carbamoyl phosphate (R00575, EC 6.3.5.5). Catalysed by carbamoyl-phosphate synthase large subunit: carB (HP555_12975); carbamoyl-phosphate synthase small subunit: carA (HP555_12980).
(2) Carbamoyl phosphate => N-Carbamoyl-L-aspartate. Carbamoyl phosphate + L-Aspartate <=> Orthophosphate + N-Carbamoyl-L-aspartate (R01397, EC 2.1.3.2). Catalysed by aspartate carbamoyltransferase catalytic subunit: HP555_01365.
(3) N-Carbamoyl-L-aspartate <=> (S)-Dihydroorotate. (S)-Dihydroorotate + H2O <=> N-Carbamoyl-L-aspartate (R01993, EC 3.5.2.3). Catalysed by dihydroorotase: pyrC (HP555_01005), HP555_01370.
(4) (S)-Dihydroorotate <=> Orotate. (S)-Dihydroorotate + NAD+ <=> Orotate + H+ + NADH (R01869, EC 1.3.1.14). Catalysed by dihydroorotate dehydrogenase electron transfer subunit: HP555_05155; dihydroorotate dehydrogenase (NAD+) catalytic subunit: HP555_05160.
(5) Orotate + 5-Phospho-alpha-D-ribose 1-diphosphate <=> Orotidine 5'-phosphate. Orotidine 5'-phosphate + Diphosphate <=> Orotate + 5-Phospho-alpha-D-ribose 1-diphosphate (R01870, EC 2.4.2.10). Catalysed by orotate phosphoribosyltransferase: pyrE (HP555_13155).
(6) Orotidine 5'-phosphate => UMP. Orotidine 5'-phosphate <=> UMP + CO2 (R00965, EC 4.1.1.23). Catalysed by orotidine-5'-phosphate decarboxylase: pyrF (HP555_04760), pyrF (HP555_10965).

Pyrimidine deoxyribonucleotide biosynthesis, UDP => dTTP (module M00938, partly present):
(1) UDP => dUDP. dUDP + Thioredoxin disulfide + H2O <=> Thioredoxin + UDP (R02018, EC 1.17.4.1). Catalysed by ribonucleoside-diphosphate reductase alpha chain: HP555_13250.
(2) dUDP <=> dUTP. ATP + dUDP <=> ADP + dUTP (R02331, EC 2.7.4.6). Catalysed by nucleoside-diphosphate kinase: ndk.
(3) dUTP => dUMP. dUTP + H2O <=> dUMP + Diphosphate (R02100, EC 3.6.1.23). Catalysed by dUTP diphosphatase: dut (HP555_06300).
(4) dUMP => dTMP. 5,10-Methylenetetrahydrofolate + dUMP + NADPH + H+ <=> Tetrahydrofolate + dTMP + NADP+ (R06613, EC 2.1.1.148). Catalysed by thymidylate synthase (FAD): HP555_05275.
(5) dTMP => dTDP. ATP + dTMP <=> ADP + dTDP (R02094, EC 2.7.4.9). Catalysed by dTMP kinase: tmk (HP555_13920).
(6) dTDP <=> dTTP. ATP + dTDP <=> ADP + dTTP (R02093, EC 2.7.4.6). Catalysed by nucleoside-diphosphate kinase: ndk.

Deoxyribonucleotide biosynthesis, ADP/GDP/CDP/UDP => dATP/dGTP/dCTP/dUTP (module M00053, partly present):
(1) ADP => dADP. dADP + Thioredoxin disulfide + H2O <=> Thioredoxin + ADP (R02017, EC 1.17.4.1). Catalysed by ribonucleoside-diphosphate reductase alpha chain: HP555_13250.
(2) dADP => dATP. ATP + dADP <=> ADP + dATP (R01137, EC 2.7.4.6). Catalysed by nucleoside-diphosphate kinase: ndk.
(3) New starting compound: GDP => dGDP. dGDP + Thioredoxin disulfide + H2O <=> GDP + Thioredoxin (R02019, EC 1.17.4.1). Catalysed by ribonucleoside-diphosphate reductase alpha chain: HP555_13250.
(4) dGDP => dGTP. ATP + dGDP <=> ADP + dGTP (R01857, EC 2.7.4.6). Catalysed by nucleoside-diphosphate kinase: ndk.
(5) New starting compound: CDP => dCDP. dCDP + Thioredoxin disulfide + H2O <=> Thioredoxin + CDP (R02024, EC 1.17.4.1). Catalysed by ribonucleoside-diphosphate reductase alpha chain: HP555_13250.
(6) dCDP <=> dCTP. ATP + dCDP <=> ADP + dCTP (R02326, EC 2.7.4.6). Catalysed by nucleoside-diphosphate kinase: ndk.
(7) New starting compound: UDP => dUDP. Reaction R02018 (HP555_13250), as in step 1 of module M00938.
(8) dUDP <=> dUTP. Reaction R02331 (ndk), as in step 2 of module M00938.

Further reactions:
3-Oxopropanoate => 3-Hydroxypropanoate. 3-Hydroxypropanoate + NADP+ <=> 3-Oxopropanoate + NADPH + H+ (R09289, EC 1.1.1.-). Catalysed by 3-hydroxy acid dehydrogenase / malonic semialdehyde reductase: HP555_04975.
Uracil => UMP. UMP + Diphosphate <=> Uracil + 5-Phospho-alpha-D-ribose 1-diphosphate (R00966, EC 2.4.2.9). Catalysed by pyrimidine operon attenuation protein / uracil phosphoribosyltransferase: pyrR (HP555_04390).
UMP => Uridine. UMP + H2O <=> Uridine + Orthophosphate (R00963, EC 3.1.3.5). Catalysed by 5'/3'-nucleotidase: surE (HP555_04905).
UMP => Uracil. UMP + H2O <=> Uracil + D-Ribose 5-phosphate (R12955, EC 3.2.2.10). Catalysed by pyrimidine/purine-5'-nucleotide nucleosidase: HP555_10045.
dUMP => dUDP. ATP + dUMP <=> ADP + dUDP (R02098, EC 2.7.4.9). Catalysed by dTMP kinase: tmk.
dUMP => Deoxyuridine. dUMP + H2O <=> Deoxyuridine + Orthophosphate (R02102, EC 3.1.3.5). Catalysed by 5'/3'-nucleotidase: surE.
dTMP => Thymidine. dTMP + H2O <=> Thymidine + Orthophosphate (R01569, EC 3.1.3.5). Catalysed by 5'/3'-nucleotidase: surE.
dTMP => Thymine. dTMP + H2O <=> Thymine + 2-Deoxy-D-ribose 1-phosphate (R12956, EC 3.2.2.10). Catalysed by pyrimidine/purine-5'-nucleotide nucleosidase: HP555_10045.
dTTP => dTMP. dTTP + H2O <=> dTMP + Diphosphate (R11323, EC 3.6.1.-). Catalysed by nucleoside triphosphate pyrophosphatase: maf (HP555_12925).
UTP => UMP. UTP + H2O <=> UMP + Diphosphate (R00662, EC 3.6.1.-). Catalysed by nucleoside triphosphate pyrophosphatase: maf.
UTP => dUTP. UTP + Formate <=> dUTP + CO2 + H2O (R11635, EC 1.1.98.6). Catalysed by ribonucleoside-triphosphate reductase (formate): HP555_03645.
CTP => CMP. CTP + H2O <=> CMP + Diphosphate (R00515, EC 3.6.1.-). Catalysed by nucleoside triphosphate pyrophosphatase: maf.
CMP => Cytosine. CMP + H2O <=> Cytosine + D-Ribose 5-phosphate (R00510, EC 3.2.2.10). Catalysed by pyrimidine/purine-5'-nucleotide nucleosidase: HP555_10045.
CMP => Cytidine. CMP + H2O <=> Cytidine + Orthophosphate (R00511, EC 3.1.3.5). Catalysed by 5'/3'-nucleotidase: surE.
CMP <=> CDP. ATP + CMP <=> ADP + CDP (R00512, EC 2.7.4.25). Catalysed by CMP/dCMP kinase: HP555_04085.
dCMP => dUMP. dCMP + H2O <=> dUMP + Ammonia (R01663, EC 3.5.4.12). Catalysed by dCMP deaminase: HP555_09825.
dCMP => Deoxycytidine. dCMP + H2O <=> Deoxycytidine + Orthophosphate (R01664, EC 3.1.3.5). Catalysed by 5'/3'-nucleotidase: surE.
dCMP <=> dCDP. ATP + dCMP <=> ADP + dCDP (R01665, EC 2.7.4.25). Catalysed by CMP/dCMP kinase: HP555_04085.
2'-Deoxy-5-hydroxymethylcytidine-5'-diphosphate => 2'-Deoxy-5-hydroxymethylcytidine-5'-triphosphate. 2'-Deoxy-5-hydroxymethylcytidine-5'-diphosphate + ATP <=> 2'-Deoxy-5-hydroxymethylcytidine-5'-triphosphate + ADP (R00139, EC 2.7.4.6). Catalysed by nucleoside-diphosphate kinase: ndk.
CTP => dCTP. CTP + Formate <=> dCTP + CO2 + H2O (R11636, EC 1.1.98.6). Catalysed by ribonucleoside-triphosphate reductase (formate): HP555_03645.
3'-UMP => Uridine. 3'-UMP + H2O <=> Uridine + Orthophosphate (R01877, EC 3.1.3.6). Catalysed by 5'/3'-nucleotidase: surE.
3'-CMP => Cytidine. 3'-CMP + H2O <=> Cytidine + Orthophosphate (R02370, EC 3.1.3.6). Catalysed by 5'/3'-nucleotidase: surE.

Compounds on the reference map, across all species:
UDP; DNA; RNA; CMP; CTP; L-Glutamine; UTP; Urea; beta-Alanine; UMP; Uracil; CDP; 5-Phospho-alpha-D-ribose 1-diphosphate; Carbamoyl phosphate; Thymine; Thymidine; 3-Oxopropanoate; dCMP; Orotate; Uridine; (S)-Dihydroorotate; dTDP; dTMP; dUMP; Cytosine; Malonate; 5,6-Dihydrouracil; N-Carbamoyl-L-aspartate; dCTP; dTTP; dUTP; Cytidine; Deoxyuridine; 2-Deoxy-D-ribose 1-phosphate; dCDP; Barbiturate; Deoxycytidine; 3',5'-Cyclic CMP; 3-Hydroxypropanoate; Orotidine 5'-phosphate; Pseudouridine 5'-phosphate; (R)-3-Amino-2-methylpropanoate; dUDP; 3'-UMP; Carbamate; Pseudouridine; Methylmalonate; 2',3'-Cyclic CMP; 2',3'-Cyclic UMP; 5-Methylcytosine; 3-Ureidopropionate; 5-Hydroxymethyldeoxycytidylate; 5-Methylbarbiturate; 3'-CMP; P1,P4-Bis(5'-uridyl) tetraphosphate; 2'-Deoxy-5-hydroxymethylcytidine-5'-diphosphate; 2'-Deoxy-5-hydroxymethylcytidine-5'-triphosphate; 3-Oxo-3-ureidopropanoate; (Z)-3-Ureidoacrylate peracid; (Z)-3-Peroxyaminoacrylate; Aminoacrylate; Ureidoacrylate; 3-Oxo-3-ureidoisobutyrate; (R)-5,6-Dihydrothymine; (R)-3-Ureidoisobutyrate; 3',5'-Cyclic UMP

Modules complete in this genome:
Pyrimidine ribonucleotide biosynthesis, UMP => UDP/UTP,CDP/CTP (M00052)

Related pathways:
Pentose phosphate pathway; Arginine biosynthesis; Alanine, aspartate and glutamate metabolism; Valine, leucine and isoleucine degradation; beta-Alanine metabolism
